One subsystem of EMBL GEMs Chromohalobacter salexigens DSM 3043, a genome-scale metabolic model of Chromohalobacter salexigens DSM 3043: 81 reactions and 78 genes.
The model file names no subsystems; reactions are grouped by the subsystem or pathway that their identifiers have in BiGG, VMH, KEGG or MetaCyc, so a group may be only a fragment of its pathway.

1. 2hh24dd hydratase
   H2O + 2-Hydroxyhepta-2-4-dienedioate -> 2,4-Dihydroxyhept-2-enedioate  (cytosol)

2. 2,4-dihydroxyhept-2-ene-1,7-dioic acid aldolase, EC 4.1.2.52
   2,4-Dihydroxyhept-2-enedioate -> Pyruvate + Succinic semialdehyde  (cytosol)
   Genes: CSAL_RS12755 [WP_011507810_1]

3. 2-dehydro-3-deoxy-6-phosphogalactonate aldolase, EC 4.1.2.55
   2-Dehydro-3-deoxy-D-galactonate 6-phosphate <-> Glyceraldehyde 3-phosphate + Pyruvate  (cytosol)
   Genes: CSAL_RS13200 [WP_011507899_1]

4. Methylisocitrate lyase, EC 4.1.3.30
   Methylisocitrate <-> Pyruvate + Succinate  (cytosol)
   Genes: CSAL_RS01260 [WP_011505561_1] or prpB [WP_011507714_1]

5. 5-dehydro-D-gluconate reductase, EC 1.1.1.69
   5-Dehydro-D-gluconate + H+ + Nicotinamide adenine dinucleotide phosphate - reduced <-> D-Gluconate + Nicotinamide adenine dinucleotide phosphate  (cytosol)
   Genes: CSAL_RS05750 [WP_011506431_1]

6. Gluconokinase, EC 2.7.1.12
   ATP + D-Gluconate -> 6-Phospho-D-gluconate + ADP + H+  (cytosol)
   Genes: WP_011506229.1

7. Arabinose-5-phosphate isomerase, EC 5.3.1.13
   D-Ribulose 5-phosphate <-> D-Arabinose 5-phosphate  (cytosol)
   Genes: CSAL_RS11310 [WP_011507518_1]

8. Alpha-amylase (periplasm)
   1,4-alpha-D-glucan -> Maltohexaose  (periplasm)

9. N-acetylmuramate 6-phosphate hydrolase, EC 4.2.1.126
   N-acetylmuramate 6-phosphate + H2O -> N-Acetyl-D-glucosamine 6-phosphate + D-Lactate  (cytosol)

10. Adenosine hydrolase, EC 3.2.2.8
   Adenosine + H2O -> Adenine + D-Ribose  (cytosol)
   Genes: CSAL_RS09345 [WP_011507138_1]

11. Ribokinase, EC 2.7.1.15
   ATP + D-Ribose -> ADP + H+ + Alpha-D-Ribose 5-phosphate  (cytosol)
   Genes: CSAL_RS09350 [WP_011507139_1]

12. Phosphopentomutase, EC 5.4.2, 5.4.2.2, 5.4.2.7
   Alpha-D-Ribose 1-phosphate <-> Alpha-D-Ribose 5-phosphate  (cytosol)
   Genes: CSAL_RS04220 [WP_011506132_1]

13. Alcohol dehydrogenase (methanol), EC 1.1.1.244
   Methanol + Nicotinamide adenine dinucleotide <-> Formaldehyde + H+ + Nicotinamide adenine dinucleotide - reduced  (cytosol)
   Genes: gbd [WP_011507054_1]

14. Alcohol dehydrogenase (glycerol), EC 1.1.1.72
   D-Glyceraldehyde + H+ + Nicotinamide adenine dinucleotide - reduced <-> Glycerol + Nicotinamide adenine dinucleotide  (cytosol)
   Genes: CSAL_RS05050 [WP_011506288_1] or gbd [WP_011507054_1]

15. Glycerol kinase, EC 2.7.1.30
   ATP + Glycerol -> ADP + Glycerol 3-phosphate + H+  (cytosol)
   Genes: glpK [WP_011507401_1]

16. Glycerol-3-phosphate dehydrogenase (NADP), EC 1.1.1.94
   Glycerol 3-phosphate + Nicotinamide adenine dinucleotide phosphate <-> Dihydroxyacetone phosphate + H+ + Nicotinamide adenine dinucleotide phosphate - reduced  (cytosol)
   Genes: CSAL_RS12625 [WP_011507783_1]

17. Alcohol dehydrogenase (butanol), EC 1.1.1, 1.1.1.-
   Nicotinamide adenine dinucleotide + Butanol <-> Butanal + H+ + Nicotinamide adenine dinucleotide - reduced  (cytosol)
   Genes: gbd [WP_011507054_1]

18. Aldehyde dehydrogenase (butanal, NAD)
   Butanal + H2O + Nicotinamide adenine dinucleotide -> Butyrate (n-C4:0) + 2 H+ + Nicotinamide adenine dinucleotide - reduced  (cytosol)
   Genes: CSAL_RS01745 [WP_011505656_1] or CSAL_RS08650 [WP_011507004_1]

19. Aldehyde dehydrogenase (propanal, NADP)
   H2O + Nicotinamide adenine dinucleotide phosphate + Propanal -> 2 H+ + Nicotinamide adenine dinucleotide phosphate - reduced + Propionate (n-C3:0)  (cytosol)
   Genes: exaC [WP_011508204_1]

20. Acetate-CoA ligase (ADP-forming), EC 6.2.1.13
   ATP + Coenzyme A + Propionate (n-C3:0) -> ADP + Phosphate + Propanoyl-CoA  (cytosol)
   Genes: acs [WP_011506168_1]

21. 2-methylcitrate synthase, EC 2.3.3.5
   H2O + Oxaloacetate + Propanoyl-CoA -> 2-Methylcitrate + Coenzyme A + H+  (cytosol)
   Genes: prpC [WP_011507713_1]

22. 2-methylcitrate dehydratase, EC 4.2.1.79
   2-Methylcitrate -> Cis-2-Methylaconitate + H2O  (cytosol)
   Genes: prpD [WP_011507712_1]

23. 2-methylisocitrate dehydratase, EC 4.2.1.99
   Cis-2-Methylaconitate + H2O <-> Methylisocitrate  (cytosol)
   Genes: acnB [WP_011507355_1] or acnA [WP_011508253_1]

24. Altronate hydrolase, EC 4.2.1.7
   D-Altronate -> 2-Dehydro-3-deoxy-D-gluconate + H2O  (cytosol)
   Genes: CSAL_RS08865 [WP_011507047_1]

25. 2-dehydro-3-deoxygluconokinase, EC 2.7.1.45
   2-Dehydro-3-deoxy-D-gluconate + ATP -> 2-Dehydro-3-deoxy-D-gluconate 6-phosphate + ADP + H+  (cytosol)
   Genes: CSAL_RS01375 [WP_043557874_1]

26. L-fucose isomerase, EC 5.3.1.3
   D Arabinose <-> D-Ribulose  (cytosol)
   Genes: mutS [WP_011505929_1]

27. 3,5-cyclic-nucleotide phosphodiesterase
   H2O + Cyclic diguanosine monophosphate -> H+ + 5-Phosphoguanylyl(3->5)guanosine  (cytosol)
   Genes: ntrC [WP_011505556_1] or CSAL_RS02335 [WP_011505766_1] or CSAL_RS12190 [WP_011507700_1] or WP_011507834.1 or WP_011508323.1 or WP_083831074.1

28. Cytidine hydrolase, EC 3.2.2.8
   Cytidine + H2O -> Cytosine + D-Ribose  (cytosol)
   Genes: CSAL_RS09345 [WP_011507138_1]

29. Diacetylchitobiose-6-phosphate hydrolase
   Diacetylchitobiose-6-phosphate + H2O -> N-Acetyl-D-glucosamine + N-Acetyl-D-glucosamine 6-phosphate  (cytosol)

30. Fructose-1-phosphate kinase, EC 2.7.1.56
   ATP + D-Fructose 1-phosphate -> ADP + D-Fructose 1,6-bisphosphate + H+  (cytosol)
   Genes: pfkB [WP_011507940_1]

31. Glycerol-2-phosphate phosphatase, EC 3.1.3.19
   Glycerol 2-phosphate + H2O -> Glycerol + Phosphate  (cytosol)
   Genes: CSAL_RS09240 [WP_043558283_1]

32. Galactarate dehydratase, EC 4.2.1.42
   D-Galactarate -> 5-Dehydro-4-deoxy-D-glucarate + H2O  (cytosol)
   Genes: CSAL_RS08865 [WP_011507047_1] or suyB [WP_011507064_1]

33. 5-dehydro-4-deoxyglucarate aldolase, EC 4.1.2.20
   5-Dehydro-4-deoxy-D-glucarate -> 2-Hydroxy-3-oxopropanoate + Pyruvate  (cytosol)
   Genes: CSAL_RS12755 [WP_011507810_1]

34. Hydroxypyruvate isomerase, EC 5.3.1.22
   Hydroxypyruvate <-> 2-Hydroxy-3-oxopropanoate  (cytosol)
   Genes: otnI [WP_011508471_1]

35. Tartronate semialdehyde reductase, EC 1.1.1.60
   2-Hydroxy-3-oxopropanoate + H+ + Nicotinamide adenine dinucleotide - reduced <-> (R)-Glycerate + Nicotinamide adenine dinucleotide  (cytosol)
   Genes: WP_011507005.1 or CSAL_RS08875 [WP_043559341_1] or WP_083831142.1

36. L-galactonate oxidoreductase, EC 1.1.1.
   L-Galactonate + Nicotinamide adenine dinucleotide -> H+ + Nicotinamide adenine dinucleotide - reduced + D-Tagaturonate  (cytosol)
   Genes: CSAL_RS08800 [WP_011507034_1]

37. Tagaturonate reductase, EC 1.1.1.58
   D-Altronate + Nicotinamide adenine dinucleotide <-> H+ + Nicotinamide adenine dinucleotide - reduced + D-Tagaturonate  (cytosol)
   Genes: CSAL_RS08790 [WP_011507032_1]

38. Galactonate dehydratase, EC 4.2.1.6
   D-Galactonate -> 2-Dehydro-3-deoxy-D-galactonate + H2O  (cytosol)
   Genes: CSAL_RS13200 [WP_011507899_1] or dgoD [WP_011507908_1]

39. 2-dehydro-3-deoxygalactonokinase, EC 2.7.1.58
   2-Dehydro-3-deoxy-D-galactonate + ATP -> 2-Dehydro-3-deoxy-D-galactonate 6-phosphate + ADP + H+  (cytosol)
   Genes: CSAL_RS13195 [WP_011507898_1]

40. Galactokinase, EC 2.7.1.6
   ATP + D-Galactose <-> ADP + Alpha-D-Galactose 1-phosphate + H+  (cytosol)

41. Aldose-1-epimerase, EC 5.1.3.3
   Beta D-Galactose -> D-Galactose  (periplasm)
   Genes: CSAL_RS01980 [WP_011505703_1]

42. Glucarate dehydratase, EC 4.2.1.40
   D-Glucarate -> 5-Dehydro-4-deoxy-D-glucarate + H2O  (cytosol)
   Genes: CSAL_RS12585 [WP_011507774_1] or CSAL_RS12605 [WP_011507779_1]

43. Hydroxypyruvate reductase (NADH), EC 1.1.1.81
   H+ + Hydroxypyruvate + Nicotinamide adenine dinucleotide - reduced -> (R)-Glycerate + Nicotinamide adenine dinucleotide  (cytosol)
   Genes: CSAL_RS08970 [WP_011507068_1] or CSAL_RS09355 [WP_011507140_1] or CSAL_RS13840 [WP_011508027_1] or WP_043559756.1

44. Hydroxypyruvate reductase (NADPH), EC 1.1.1.81
   H+ + Hydroxypyruvate + Nicotinamide adenine dinucleotide phosphate - reduced -> (R)-Glycerate + Nicotinamide adenine dinucleotide phosphate  (cytosol)
   Genes: CSAL_RS13840 [WP_011508027_1]

45. Ketoinositol reductase
   Myo-Inositol + Nicotinamide adenine dinucleotide phosphate <-> H+ + Nicotinamide adenine dinucleotide phosphate - reduced + 2-Inosose  (cytosol)
   Genes: CSAL_RS03920 [WP_011506070_1]

46. Lactaldehyde dehydrogenase, EC 1.2.1.22
   H2O + L-Lactaldehyde + Nicotinamide adenine dinucleotide -> 2 H+ + L-Lactate + Nicotinamide adenine dinucleotide - reduced  (cytosol)
   Genes: CSAL_RS01745 [WP_011505656_1] or WP_011505987.1 or CSAL_RS05050 [WP_011506288_1] or CSAL_RS06040 [WP_011506489_1] or CSAL_RS08650 [WP_011507004_1] or exaC [WP_011508204_1]

47. Lacaldehyde reductase (S-propane-1,2-diol forming), EC 1.1.1.77
   H+ + L-Lactaldehyde + Nicotinamide adenine dinucleotide - reduced <-> (S)-Propane-1,2-diol + Nicotinamide adenine dinucleotide  (cytosol)
   Genes: gbd [WP_011507054_1]

48. Malate decarboxylating oxidoreductase (decarboxylating), EC 1.1.1.83
   D-Malate + Nicotinamide adenine dinucleotide -> CO2 + Nicotinamide adenine dinucleotide - reduced + Pyruvate  (cytosol)
   Genes: CSAL_RS14055 [WP_011508069_1]

49. Mannonate oxidoreductase, EC 1.1.1.57
   D-Mannonate + Nicotinamide adenine dinucleotide <-> D-Fructuronate + H+ + Nicotinamide adenine dinucleotide - reduced  (cytosol)
   Genes: CSAL_RS15055 [WP_011508270_1]

50. Maltodextrin glucosidase (maltoheptaose), EC 3.2.1.20
   H2O + Maltoheptaose -> D-Glucose + Maltohexaose  (cytosol)
   Genes: CSAL_RS01310 [WP_011505571_1]

51. Maltodextrin glucosidase (maltohexaose), EC 3.2.1.20
   H2O + Maltohexaose -> D-Glucose + Maltopentaose  (cytosol)
   Genes: CSAL_RS01310 [WP_011505571_1]

52. Maltodextrin glucosidase (maltopentaose), EC 3.2.1.74
   H2O + Maltopentaose -> D-Glucose + Maltotetraose  (cytosol)
   Genes: CSAL_RS01310 [WP_011505571_1]

53. Maltodextrin glucosidase (maltotetraose)
   H2O + Maltotetraose -> D-Glucose + Maltotriose  (cytosol)
   Genes: CSAL_RS01310 [WP_011505571_1]

54. Maltodextrin glucosidase (maltotriose), EC 3.2.1.20
   H2O + Maltotriose -> D-Glucose + Maltose  (cytosol)
   Genes: CSAL_RS01310 [WP_011505571_1]

55. Maltose trehalose isomerase, EC 5.4.99.16
   Trehalose <-> Maltose  (cytosol)
   Genes: CSAL_RS13110 [WP_011507881_1]

56. D-mannonate hydrolyase, EC 4.2.1.8
   D-Mannonate -> 2-Dehydro-3-deoxy-D-gluconate + H2O  (cytosol)
   Genes: uxuA [WP_011508271_1]

57. Phosphoglycolate phosphatase, EC 3.1.3.18
   2-Phosphoglycolate + H2O -> Glycolate + Phosphate  (cytosol)
   Genes: CSAL_RS03300 [WP_011505945_1] or CSAL_RS08120 [WP_011506893_1] or CSAL_RS11820 [WP_011507620_1] or CSAL_RS15795 [WP_011508406_1]

58. Glycolate oxidase
   Glycolate + Ubiquinone-8 -> Glyoxylate + Ubiquinol-8  (cytosol)
   Genes: (glcD [WP_011507980_1] and glcE [WP_011507981_1]) or (glcD [WP_011507980_1] and glcE [WP_011507981_1] and glcF [WP_011507982_1])

59. Glycolate oxidase
   Glycolate + Menaquinone 8 -> Glyoxylate + Menaquinol 8  (cytosol)
   Genes: (glcD [WP_011507980_1] and glcE [WP_011507981_1]) or (glcD [WP_011507980_1] and glcE [WP_011507981_1] and glcF [WP_011507982_1])

60. Glycolate oxidase
   2-Demethylmenaquinone 8 + Glycolate -> 2-Demethylmenaquinol 8 + Glyoxylate  (cytosol)
   Genes: (glcD [WP_011507980_1] and glcE [WP_011507981_1]) or (glcD [WP_011507980_1] and glcE [WP_011507981_1] and glcF [WP_011507982_1])

61. Phosphoglucomutase, EC 5.4.2.5
   D-Glucose 1-phosphate <-> D-Glucose 6-phosphate  (cytosol)
   Genes: CSAL_RS01345 [WP_011505577_1]

62. Alpha,alpha-trehalose-phosphate synthase (UDP-forming), EC 2.4.1.15
   D-Glucose 6-phosphate + UDPglucose -> H+ + Alpha,alpha'-Trehalose 6-phosphate + UDP  (cytosol)
   Genes: CSAL_RS01180 [WP_011505544_1]

63. Trehalose-phosphatase, EC 3.1.3.12
   H2O + Alpha,alpha'-Trehalose 6-phosphate -> Phosphate + Trehalose  (cytosol)
   Genes: CSAL_RS01180 [WP_011505544_1] or WP_043558834.1

64. Phosphomannomutase, EC 5.4.2.8
   D-Mannose 1-phosphate <-> D-Mannose 6-phosphate  (cytosol)
   Genes: CSAL_RS15075 [WP_011508274_1]

65. Phosphopentomutase 2 (deoxyribose), EC 5.4.2.7
   2-Deoxy-D-ribose 1-phosphate <-> 2-Deoxy-D-ribose 5-phosphate  (cytosol)
   Genes: CSAL_RS04220 [WP_011506132_1]

66. Deoxyribose-phosphate aldolase, EC 4.1.2.4
   2-Deoxy-D-ribose 5-phosphate -> Acetaldehyde + Glyceraldehyde 3-phosphate  (cytosol)
   Genes: deoC [WP_011506134_1]

67. Aldehyde dehydrogenase (acetaldehyde, NAD), EC 1.2.1.5
   Acetaldehyde + H2O + Nicotinamide adenine dinucleotide -> Acetate + 2 H+ + Nicotinamide adenine dinucleotide - reduced  (cytosol)
   Genes: CSAL_RS00720 [WP_011505452_1] or CSAL_RS01745 [WP_011505656_1] or CSAL_RS06040 [WP_011506489_1] or CSAL_RS08650 [WP_011507004_1] or exaC [WP_011508204_1]

68. Aldehyde dehydrogenase (acetaldehyde, NADP), EC 1.2.1.5
   Acetaldehyde + H2O + Nicotinamide adenine dinucleotide phosphate -> Acetate + 2 H+ + Nicotinamide adenine dinucleotide phosphate - reduced  (cytosol)
   Genes: exaC [WP_011508204_1]

69. Sucrose hydrolyzing enzyme, EC 3.2.1.48
   H2O + Sucrose -> D-Fructose + D-Glucose  (cytosol)
   Genes: CSAL_RS01310 [WP_011505571_1]

70. Hexokinase (D-fructose:ATP), EC 2.7.1.4
   ATP + D-Fructose -> ADP + D-Fructose 6-phosphate + H+  (cytosol)
   Genes: CSAL_RS03310 [WP_011505947_1] or CSAL_RS04785 [WP_011506234_1]

71. Alpha,alpha-trehalase (periplasm), EC 3.2.1.28
   H2O + Trehalose -> 2 D-Glucose  (periplasm)

72. UDPglucose 4-epimerase, EC 5.1.3.2
   UDPglucose <-> UDPgalactose  (cytosol)
   Genes: galE [WP_011507020_1] or denD [WP_011508466_1] or denD [WP_011508482_1] or CSAL_RS16270 [WP_011508501_1]

73. UDPglucose pyrophosphohydrolase, EC 3.6.1.9
   H2O + UDPglucose -> D-Glucose 1-phosphate + 2 H+ + UMP  (periplasm)

74. Uridine hydrolase, EC 3.2.2.3
   H2O + Uridine -> D-Ribose + Uracil  (cytosol)
   Genes: CSAL_RS09345 [WP_011507138_1]

75. 3-methyl-2-oxobutanoate dehydrogenase (ferredoxin)
   3-Methyl-2-oxobutanoate + Coenzyme A + Ferredoxin (oxidized form 4:2) <-> CO2 + H+ + Isobutyryl-CoA + Ferredoxin (reduced form 4:2)  (cytosol)

76. Xylose isomerase, EC 5.3.1.5
   D-Xylose <-> D-Xylulose  (cytosol)

77. Xylulokinase, EC 2.7.1.17
   ATP + D-Xylulose -> ADP + H+ + D-Xylulose 5-phosphate  (cytosol)
   Genes: xylB [WP_011505952_1]

78. Gamma-glutamyl-gamma aminobutyric acid dehydrogenase, EC 1.2.1.-
   Gamma-glutamyl-gamma-butyraldehyde + H2O + Nicotinamide adenine dinucleotide phosphate <-> Gamma-glutamyl-gamma aminobutyric acid + 2 H+ + Nicotinamide adenine dinucleotide phosphate - reduced  (cytosol)
   Genes: CSAL_RS06040 [WP_011506489_1]

79. Gamma-glutamyl-gamma-aminobutyric acid hydrolase, EC 3.5.1.94
   Gamma-glutamyl-gamma aminobutyric acid + H2O -> 4-Aminobutanoate + L-Glutamate  (cytosol)

80. Gamma glutamyl putrescine synthase, EC 6.3.1.11
   ATP + L-Glutamate + Putrescine -> ADP + Gamma-glutamyl-putrescine + H+ + Phosphate  (cytosol)
   Genes: CSAL_RS06010 [WP_011506483_1]

81. Gamma glutamyl putrescine oxidase
   Gamma-glutamyl-putrescine + H2O + O2 -> Gamma-glutamyl-gamma-butyraldehyde + Hydrogen peroxide + Ammonium  (cytosol)
   Genes: CSAL_RS06095 [WP_011506500_1]

Genes: CSAL_RS05750, CSAL_RS11310, acs, CSAL_RS09345, gbd, CSAL_RS05050, CSAL_RS00720, CSAL_RS01745, CSAL_RS06040, CSAL_RS08650, exaC, CSAL_RS08865, mutS, ntrC, CSAL_RS02335, CSAL_RS12190, WP_011507834.1, WP_011508323.1, WP_083831074.1, CSAL_RS13195, CSAL_RS01375, CSAL_RS13200, CSAL_RS12755, deoC, pfkB, CSAL_RS09240, CSAL_RS12625, suyB, CSAL_RS08800, dgoD, CSAL_RS01980, CSAL_RS06095, CSAL_RS06010, CSAL_RS12585, CSAL_RS12605, glcD, glcE, glcF, glpK, WP_011506229.1, CSAL_RS03310, CSAL_RS04785, otnI, CSAL_RS08970, CSAL_RS09355, CSAL_RS13840, WP_043559756.1, CSAL_RS03920, WP_011505987.1, CSAL_RS14055, CSAL_RS15055, prpD, CSAL_RS01260, prpB, prpC, acnB, acnA, CSAL_RS01310, uxuA, CSAL_RS13110, CSAL_RS03300, CSAL_RS08120, CSAL_RS11820, CSAL_RS15795, CSAL_RS01345, CSAL_RS15075, CSAL_RS04220, CSAL_RS09350, CSAL_RS08790, CSAL_RS01180, WP_043558834.1, WP_011507005.1, CSAL_RS08875, WP_083831142.1, galE, denD, CSAL_RS16270, xylB

Subsystem: Alternate Carbon Metabolism